# Glyoxylate and dicarboxylate metabolism - Pseudomonas mosselii
KEGG pathway pmol00630
Organism: Pseudomonas mosselii (Prokaryotes > Bacteria > other Gammaproteobacteria > Pseudomonas)
Genes are placed on KEGG's reference pathway by orthology. The organism may not use every step.
Only part of this genome's gene assignments is listed here.
Class: Metabolism > Carbohydrate metabolism

Glyoxylate cycle (module M00012, complete in this genome):
Step 1: Acetyl-CoA + Oxaloacetate <=> Citrate. Citrate + CoA <=> Acetyl-CoA + H2O + Oxaloacetate (R00351, EC 2.3.3.1, 2.3.3.5). Catalysed by citrate synthase: gltA (CLJ08_04410); 2-methylcitrate synthase: CLJ08_22545.
Step 2: Citrate <=> cis-Aconitate. Citrate <=> cis-Aconitate + H2O (R01325, EC 4.2.1.3). Catalysed by aconitate hydratase 2 / 2-methylisocitrate dehydratase: acnB (CLJ08_22565); aconitate hydratase A / 2-methylisocitrate dehydratase: acnA (CLJ08_21525).
Step 3: cis-Aconitate <=> Isocitrate. Isocitrate <=> cis-Aconitate + H2O (R01900, EC 4.2.1.3). Catalysed by aconitate hydratase 2 / 2-methylisocitrate dehydratase: acnB; aconitate hydratase A / 2-methylisocitrate dehydratase: acnA.
Step 4: Isocitrate => Glyoxylate. Reaction R00479.
Step 5: Acetyl-CoA + Glyoxylate => (S)-Malate. Reaction R00472 or R00473 then R10612.
Step 6: (S)-Malate <=> Oxaloacetate. (S)-Malate + NAD+ <=> Oxaloacetate + NADH + H+ (R00342, EC 1.1.1.37). Catalysed by malate dehydrogenase: CLJ08_01775.

Further reactions:
- Acetyl-CoA => Acetoacetyl-CoA. 2 Acetyl-CoA <=> CoA + Acetoacetyl-CoA (R00238, EC 2.3.1.9). Catalysed by acetyl-CoA C-acetyltransferase: CLJ08_03965, CLJ08_16655, CLJ08_17060, CLJ08_23825, CLJ08_24320.
- 2-Phosphoglycolate => Glycolate. 2-Phosphoglycolate + H2O <=> Glycolate + Orthophosphate (R01334, EC 3.1.3.18). Catalysed by phosphoglycolate phosphatase: CLJ08_15080, CLJ08_20445.
- Glycolate + Oxygen <=> Glyoxylate + Hydrogen peroxide (R00475, EC 1.1.3.15). Catalysed by glycolate dehydrogenase FAD-linked subunit: CLJ08_01390; glycolate dehydrogenase iron-sulfur subunit: CLJ08_01400.
- Glycine => L-Serine. 5,10-Methylenetetrahydrofolate + Glycine + H2O <=> Tetrahydrofolate + L-Serine (R00945, EC 2.1.2.1). Catalysed by glycine hydroxymethyltransferase: glyA (CLJ08_10980), glyA (CLJ08_16515).
- Hydroxypyruvate => D-Glycerate. D-Glycerate + NAD+ <=> Hydroxypyruvate + NADH + H+ (R01388, EC 1.1.1.29). Catalysed by glycerate dehydrogenase: CLJ08_08620.
- Glycine => Ammonia. Glycine + Tetrahydrofolate + NAD+ <=> 5,10-Methylenetetrahydrofolate + Ammonia + CO2 + NADH + H+ (R01221, EC 1.4.1.27). Catalysed by dihydrolipoyl dehydrogenase: lpdA (CLJ08_04375), lpdA (CLJ08_13080), lpdA (CLJ08_20260); glycine cleavage system T protein (aminomethyltransferase): gcvT (CLJ08_11630), gcvT (CLJ08_17985); glycine cleavage system H protein: gcvH (CLJ08_11625), gcvH (CLJ08_18000).
- Glyoxylate => 2-Hydroxy-3-oxopropanoate. 2 Glyoxylate <=> 2-Hydroxy-3-oxopropanoate + CO2 (R00013, EC 4.1.1.47). Catalysed by tartronate-semialdehyde synthase: gcl (CLJ08_20815).
- Formate <=> CO2. Formate + NAD+ <=> H+ + CO2 + NADH (R00519, EC 1.17.1.9). Catalysed by formate dehydrogenase iron-sulfur subunit: CLJ08_22160.
- Glycolate => Glyoxylate. Glycolate + Acceptor <=> Glyoxylate + Reduced acceptor (R00476, EC 1.1.99.14). Catalysed by glycolate dehydrogenase FAD-linked subunit: CLJ08_01390; glycolate dehydrogenase iron-sulfur subunit: CLJ08_01400.
- Glycolate <=> Glyoxylate. Glycolate + NAD+ <=> Glyoxylate + NADH + H+ (R00717, EC 1.1.1.29). Catalysed by glycerate dehydrogenase: CLJ08_08620.
- L-Glutamate => L-Glutamine. ATP + L-Glutamate + Ammonia <=> ADP + Orthophosphate + L-Glutamine (R00253, EC 6.3.1.2). Catalysed by glutamine synthetase: CLJ08_11580, CLJ08_19685, CLJ08_20285.
- Hydroxypyruvate <=> 2-Hydroxy-3-oxopropanoate (R01394, EC 5.3.1.22). Catalysed by hydroxypyruvate isomerase: hyi (CLJ08_20810).
- Acetate => Acetyl-CoA. ATP + Acetate + CoA <=> AMP + Diphosphate + Acetyl-CoA (R00235, EC 6.2.1.1). Catalysed by acetyl-CoA synthetase: acs (CLJ08_20105).
- N-Formylderivatives => Formate. N-Formyl-L-glutamate + H2O <=> Formate + L-Glutamate (R00525, EC 3.5.1.68). Catalysed by N-formylglutamate deformylase: hutG (CLJ08_10720).
- N-Formylderivatives => Formate. 10-Formyltetrahydrofolate + H2O <=> Formate + Tetrahydrofolate (R00944, EC 3.5.1.10). Catalysed by formyltetrahydrofolate deformylase: purU (CLJ08_07665), purU (CLJ08_10955).
- meso-Tartaric acid <=> 2-Hydroxy-3-oxosuccinate. meso-Tartaric acid + NAD+ <=> 2-Hydroxy-3-oxosuccinate + NADH + H+ (R02545, EC 1.1.1.93). Catalysed by tartrate dehydrogenase/decarboxylase / D-malate dehydrogenase: CLJ08_01930.
- (R,R)-Tartaric acid <=> 2-Hydroxy-3-oxosuccinate. (R,R)-Tartaric acid + NAD+ <=> 2-Hydroxy-3-oxosuccinate + NADH + H+ (R06180, EC 1.1.1.93). Catalysed by tartrate dehydrogenase/decarboxylase / D-malate dehydrogenase: CLJ08_01930.

Modules complete in this genome:
- Glyoxylate cycle (M00012)
